Organism: Arabidopsis thaliana
Source: MapMan bin assignment (PLAZA 5.0)

TRNA methylthiotransferase (1):
- AT1G72090 (Methylthiotransferase)

MapMan bin: RNA processing > RNA modification > methylthiolation
Identifier: 16.5.6
Parent bin: RNA processing > RNA modification
Child terms with annotated genes: RNA processing > RNA modification > methylthiolation > tRNA methylthiotransferase (1)
